One subsystem of EMBL GEMs Lactobacillus coryniformis subsp coryniformis KCTC 3167 DSM 20001, a genome-scale metabolic model of Lactobacillus coryniformis subsp coryniformis KCTC 3167 DSM 20001: 3 reactions and 3 genes.
The model file names no subsystems; reactions are grouped by the subsystem or pathway that their identifiers have in BiGG, VMH, KEGG or MetaCyc, so a group may be only a fragment of its pathway.

1. Glycerate kinase, EC 2.7.1.31
   ATP + (R)-Glycerate => 3-Phospho-D-glycerate + ADP + H+  (cytosol)
   Genes: WP_010012143.1

2. Glycolate dehydrogenase (NAD), EC 1.1.1.79
   Glyoxylate + H+ + NADH => Glycolate + NAD+  (cytosol)
   Genes: WP_010009380.1 or WP_010012002.1

3. Glycolate dehydrogenase (NADP), EC 1.1.1.79
   Glyoxylate + H+ + NADPH => Glycolate + NADP+  (cytosol)
   Genes: WP_010012002.1

Genes: WP_010012143.1, WP_010009380.1, WP_010012002.1

Subsystem: Glyoxylate Metabolism